Pathway: Nitrogen metabolism - Photorhabdus thracensis
KEGG pathway ptt00910
Organism: Photorhabdus thracensis (Prokaryotes > Bacteria > Enterobacteria > Photorhabdus)
The steps and any description are KEGG's general ones. This genome's genes are matched to them by orthology.
Class: Metabolism > Energy metabolism

The biological process of the nitrogen cycle is a complex interplay among different microorganisms catalyzing different reactions, where nitrogen is found in various oxidation states ranging from +5 in nitrate to -3 in ammonia. The core nitrogen cycle involves four reduction pathways and two oxidation pathways. Nitrogen fixation is the process of reducing atmospheric molecular nitrogen to ammonia, a biologically useful reduced form incorporated into amino acids and other vital compounds. The ability of fixing atmospheric nitrogen by the nitrogenase enzyme complex is present in restricted prokaryotes (diazotrophs). The other reduction pathways are assimilatory nitrate reduction and dissimilatory nitrate reduction both for conversion to ammonia, and denitrification. Denitrification is a respiration in which nitrate or nitrite is reduced as a terminal electron acceptor under low oxygen or anoxic conditions, producing gaseous nitrogen compounds (N2, NO and N2O) to the atmosphere. The two oxidation pathways are nitrification and anaerobic ammonium oxidation (anammox). Nitrification is the oxidation of ammonia (NH3) with oxygen into nitrite followed by the oxidation of nitrite into nitrate. The first step is performed by ammonia-oxidizing microorganisms (e.g., Nitrosomonas and Nitrosococcus) and the second step by nitrite-oxidizing microorganisms (e.g., Nitrobacter). Anammox is a biochemical process of oxidizing ammonium (NH4+) into dinitrogen gas (N2) using nitrite as an electron acceptor. It occurs in the anammoxosome, a membrane bound compartment inside the cytoplasm, of anammox bacteria (e.g., Planctomycetes).

## Reactions
* Ammonia => L-Glutamine. ATP + L-Glutamate + Ammonia <=> ADP + Orthophosphate + L-Glutamine (R00253, EC 6.3.1.2). Catalysed by glutamine synthetase: glnA (VY86_09105).
* L-Glutamate <=> Ammonia. L-Glutamate + NADP+ + H2O <=> 2-Oxoglutarate + Ammonia + NADPH + H+ (R00248, EC 1.4.1.13, 1.4.1.4). Catalysed by glutamate dehydrogenase (NADP+): VY86_08590; glutamate synthase (NADPH) large chain: gltB (VY86_13365); glutamate synthase (NADPH) small chain: VY86_13360.
* L-Glutamine => L-Glutamate. 2 L-Glutamate + NADP+ <=> L-Glutamine + 2-Oxoglutarate + NADPH + H+ (R00114, EC 1.4.1.13). Catalysed by glutamate synthase (NADPH) large chain: gltB; glutamate synthase (NADPH) small chain: VY86_13360.
* CO2 => HCO3-. HCO3- + H+ <=> CO2 + H2O (R10092, EC 4.2.1.1). Catalysed by carbonic anhydrase: VY86_03705, VY86_03770.
* HCO3- + Cyanate => Carbamate. Cyanate + H+ + HCO3- <=> CO2 + Carbamate (R03546, EC 4.2.1.104). Catalysed by cyanate lyase: VY86_08485.
* Formamide => Ammonia + Formate. Formamide + H2O <=> Formate + Ammonia (R00524, EC 3.5.1.49). Catalysed by formamidase: amiF (VY86_09650).
* Nitrile => Ammonia. Nitrile + 2 H2O <=> Carboxylate + Ammonia (R00540, EC 3.5.5.1). Catalysed by nitrilase: VY86_11760.
